Pathway: Vancomycin resistance - Staphylococcus argenteus
KEGG pathway suh01502
Organism: Staphylococcus argenteus (Prokaryotes > Bacteria > Bacilli > Staphylococcus)
Projected from a reference pathway through KEGG orthologs, so not all of it need apply to this organism.
Class: Human Diseases > Drug resistance: antimicrobial

Vancomycin (VCM) is a glycopeptide antibiotic agent that inhibits the synthesis of peptidolgycan in the production of bacterial cell walls. It is active in most Gram-positive bacteria and acts by binding to the D-Ala-D-Ala C-terminus of pentapeptide, thus blocking the addition of subunits to the peptidoglycan backbone. The resistance to VCM was first described among enterococci in the late 1980s in Europe. Subsequently, vancomycin-resistant enteococci (VRE) have been observed in many countries. The genes encoding resistance are carried on plasmids that can tranfer themselves from cell to cell and on tranponsons that can jump from plamids to the chromosome. Up to now, at least six resistance operon types are characterized, namely VanA, VanB, VanC, VanD, VanE and VanG. The VanA and VanB operons are detected on plasmids or in the chromosome, whereas the rest are found in the chromosome. In addition, Streptomyces, which is non-pathogenic, non-glycopeptide-producing actinomycete, also shows high-level resistance to VCM. In Streptomyces, novel genes (vanK and vanJ) are characterized with no counterparts found in the resistance clusters of pathogenic bacteria. The expression of vancomycin resistance pathway is induced by the VanS-VanR two component system, and D-Ala-D-Lac or D-Ala-D-Ser dipsipeptides are formed in place of D-Ala-D-Ala dipeptide. Thus, VCM cannot bind to pentadepsipeptide[D-Lac] or pentadepsipeptide[D-Ser]. The D-Ala-D-Lac variation shows high levels of resistance to VCM, especially in VanA type, wheras the D-Ala-D-Ser variation shows low levels of resistance. The modified pepidoglycan can interact with cross-linking enzymes (PBPs), thus cell wall is successfully formed.

Genes
SAMSHR1132_19070: D-alanine--D-alanine ligase [K01921; EC 6.3.2.4]
SAMSHR1132_12400: putative alanine racemase [K01775; EC 5.1.1.1]
SAMSHR1132_18950: alanine racemase [K01775; EC 5.1.1.1]
SAMSHR1132_19060: putative UDP-N-acetylmuramoylalanyl-D-glutamyl-2,6-diaminopimelate--D-alanyl-D-alanyl ligase [K01929; EC 6.3.2.10]
SAMSHR1132_10240: phospho-N-acetylmuramoyl-pentapeptide-transfera se [K01000; EC 2.7.8.13]
SAMSHR1132_12580: putative UDP-N-acetylglucosamine-N-acetylmuramyl-(pentapeptide)pyr ophosphoryl-undecaprenol N-acetylglucosamine transferase [K02563; EC 2.4.1.227]
